# Carbon fixation pathways in prokaryotes - Acinetobacter chenhuanii
KEGG pathway achu00720
Organism: Acinetobacter chenhuanii (Prokaryotes > Bacteria > other Gammaproteobacteria > Acinetobacter)
Derived from the reference map by orthology, which does not show that the pathway is active here.
Only part of this genome's gene assignments is listed here.
Class: Metabolism > Energy metabolism

## Reactions
- Acetyl-CoA => Malonyl-CoA. ATP + Acetyl-CoA + HCO3- <=> ADP + Orthophosphate + Malonyl-CoA (R00742, EC 6.4.1.2). Catalysed by acetyl-CoA carboxylase, biotin carboxylase subunit: accC (ABLB96_09905); acetyl-CoA carboxylase carboxyl transferase subunit beta: accD (ABLB96_17960); acetyl-CoA carboxylase biotin carboxyl carrier protein: accB (ABLB96_09910).
- Succinate <=> Fumarate. Quinone + Succinate <=> Hydroquinone + Fumarate (R02164, EC 1.3.5.1). Catalysed by succinate dehydrogenase flavoprotein subunit: sdhA (ABLB96_17135); succinate dehydrogenase membrane anchor subunit: sdhD (ABLB96_17140).
- Fumarate <=> (S)-Malate. (S)-Malate <=> Fumarate + H2O (R01082, EC 4.2.1.2). Catalysed by fumarate hydratase, class II: fumC (ABLB96_10030).
- Phosphoenolpyruvate => Oxaloacetate. Orthophosphate + Oxaloacetate <=> H2O + Phosphoenolpyruvate + CO2 (R00345, EC 4.1.1.31). Catalysed by phosphoenolpyruvate carboxylase: ppc (ABLB96_02470).
- Succinate => Succinyl-CoA. ATP + Succinate + CoA <=> ADP + Orthophosphate + Succinyl-CoA (R00405, EC 6.2.1.5). Catalysed by succinyl-CoA synthetase alpha subunit: sucD (ABLB96_17100); succinyl-CoA synthetase beta subunit: sucC (ABLB96_17105).
- 10-Formyltetrahydrofolate => 5,10-Methenyltetrahydrofolate. 5,10-Methenyltetrahydrofolate + H2O <=> 10-Formyltetrahydrofolate + H+ (R01655, EC 3.5.4.9). Catalysed by methylenetetrahydrofolate dehydrogenase (NADP+) / methenyltetrahydrofolate cyclohydrolase: folD (ABLB96_16955).
- 5,10-Methenyltetrahydrofolate => 5,10-Methylenetetrahydrofolate. 5,10-Methylenetetrahydrofolate + NADP+ <=> 5,10-Methenyltetrahydrofolate + NADPH (R01220, EC 1.5.1.5). Catalysed by methylenetetrahydrofolate dehydrogenase (NADP+) / methenyltetrahydrofolate cyclohydrolase: folD.
- 5,10-Methylenetetrahydrofolate => 5-Methyltetrahydrofolate. 5-Methyltetrahydrofolate + NAD+ <=> 5,10-Methylenetetrahydrofolate + NADH + H+ (R07168, EC 1.5.1.54). Catalysed by methylenetetrahydrofolate reductase (NADH): metF (ABLB96_15315).
- Acetyl-CoA <=> Acetyl phosphate. Acetyl-CoA + Orthophosphate <=> CoA + Acetyl phosphate (R00230, EC 2.3.1.8). Catalysed by phosphate acetyltransferase: pta (ABLB96_05135).

## Modules complete in this genome
- Phosphate acetyltransferase-acetate kinase pathway, acetyl-CoA => acetate (M00579)
